One subsystem of Chlorella Ohadii GEM (fayazsoleymani/c_ohadii_GEM), a genome-scale metabolic model of Chlorella ohadii: 3 reactions and 4 genes.
The model file names no subsystems; reactions are grouped by the subsystem or pathway that their identifiers have in BiGG, VMH, KEGG or MetaCyc, so a group may be only a fragment of its pathway.

1. diphthinemdashammonia ligase, EC 6.3.1.14
   ammonium + DIPHTINE + ATP => AMP + DIPHTHAMIDE + diphosphate + H+  (cytoplasm)
   Genes: KAI7841352.1
   KEGG R03613

2. L-Histidinol:NAD+ oxidoreductase, EC 1.1.1.23
   histidinol [mitochondrion] + H2O [mitochondrion] + 2 NAD+ [mitochondrion] + 1.56854e-05 prot_KAI7838787.1 [0] => 3 H+ [mitochondrion] + 2 NADH [mitochondrion] + L-histidine [mitochondrion]
   Genes: KAI7845187.1
   KEGG R01158

3. RXN-12547, EC 2.3.1.76
   palmitoyl-CoA [endoplasmicReticulum] + all-trans-retinol [endoplasmicReticulum] => pmet_RXN-12547 [0]
   Genes: KAI7841389.1 or KAI7841390.1
   KEGG R02367

Subsystem: (S)-reticuline biosynthesis I